Fatty acid metabolism in Dinothrombium tinctorium

Class: Lipid metabolism. Proteins placed by automatic annotation (unreviewed entries).

Other members. Genes: B4U79_12864 (A0A3S3PAG7)
